One subsystem of Pseudomonas chlororaphis (jmcamza/biotech-strains-gems), a genome-scale metabolic model of Pseudomonas chlororaphis: 98 reactions and 16 genes.
The model file names no subsystems; reactions are grouped by the subsystem or pathway that their identifiers have in BiGG, VMH, KEGG or MetaCyc, so a group may be only a fragment of its pathway.

- 3 Hydroxyphenylacetic acid [extracellular space] <=> 3 Hydroxyphenylacetic acid [periplasm]. 3 hydroxyphenylacetic acid transport via diffusion extracellular to periplasm, encoded by WP_009048471.1.
- L-alanine-D-glutamate-meso-2,6-diaminoheptanedioate [extracellular space] <=> L-alanine-D-glutamate-meso-2,6-diaminoheptanedioate [periplasm]. LalaDgluMdap (tripeptide) transport via diffusion (extracellular to periplasm), no gene assigned.
- N-Acetyl-D-glucosamine [extracellular space] <=> N-Acetyl-D-glucosamine [periplasm]. N-Acetyl-D-glucosamine transport via diffusion (extracellular to periplasm), no gene assigned.
- Cis-Aconitate [extracellular space] <=> Cis-Aconitate [periplasm]. Cisaconitat transport via diffusion extracellular to periplasm, encoded by WP_009042579.1.
- Acetate [extracellular space] <=> Acetate [periplasm]. Acetate transport via diffusion (extracellular to periplasm), encoded by WP_009047865.1 or WP_028681813.1.
- Adenine [extracellular space] <=> Adenine [periplasm]. Adenine transport via diffusion (extracellular to periplasm), no gene assigned.
- 2-Oxoglutarate [extracellular space] <=> 2-Oxoglutarate [periplasm]. Alpha-ketoglutarate transport via diffusion (extracellular to periplasm), no gene assigned.
- L-Alanine [extracellular space] <=> L-Alanine [periplasm]. L-alanine transport via diffusion (extracellular to periplasm), no gene assigned.
- Allantoin [extracellular space] <=> Allantoin [periplasm]. Allantoin transport via diffusion (extracellular to periplasm), no gene assigned.
- L-Arginine [extracellular space] <=> L-Arginine [periplasm]. L-arginine transport via diffusion (extracellular to periplasm), encoded by WP_038634688.1.
- Arsenite [extracellular space] <=> Arsenite [periplasm]. Arsenite transport via diffusion (extracellular to periplasm), no gene assigned.
- L-Aspartate [extracellular space] <=> L-Aspartate [periplasm]. L-aspartate transport via diffusion (extracellular to periplasm), no gene assigned.
- Butanesulfonate [extracellular space] <=> Butanesulfonate [periplasm]. Butanesulfonate transport via diffusion (extracellular to periplasm), encoded by WP_009047865.1 or WP_028681813.1.
- Butyrate (n-C4:0) [extracellular space] <=> Butyrate (n-C4:0) [periplasm]. Butyrate transport via diffusion (extracellular to periplasm), encoded by WP_009047865.1 or WP_028681813.1.
- Calcium [extracellular space] <=> Calcium [periplasm]. Calcium (Ca+2) transport via diffusion (extracellular to periplasm) (EC 3.6.3.8), encoded by WP_009047865.1 or WP_028681813.1.
- Cadmium [extracellular space] <=> Cadmium [periplasm]. Cadmium (Cd+2) transport via diffusion (extracellular to periplasm), encoded by WP_009047865.1 or WP_028681813.1.
- Choline [extracellular space] <=> Choline [periplasm]. Choline transport via diffusion (extracellular to periplasm), no gene assigned.
- Citrate [extracellular space] <=> Citrate [periplasm]. Citrate transport via diffusion (extracellular to periplasm), encoded by WP_009042579.1.
- Chloride [extracellular space] <=> Chloride [periplasm]. Chloride (Cl-1) transport via diffusion (extracellular to periplasm), encoded by WP_009047865.1 or WP_028681813.1.
- CO2 [extracellular space] <=> CO2 [periplasm]. CO2 transport via diffusion (extracellular to periplasm), encoded by WP_009047865.1 or WP_028681813.1.
- Co2+ [extracellular space] <=> Co2+ [periplasm]. Cobalt (Co+2) transport via diffusion (extracellular to periplasm), encoded by WP_009047865.1 or WP_028681813.1.
- Cytosine [extracellular space] <=> Cytosine [periplasm]. Cytosine transport via diffusion (extracellular to periplasm), no gene assigned.
- Cu2+ [extracellular space] <=> Cu2+ [periplasm]. Copper (Cu+2) transport via diffusion (extracellular to periplasm), encoded by WP_009047865.1 or WP_028681813.1.
- Cu+ [extracellular space] <=> Cu+ [periplasm]. Copper (Cu+1) transport via diffusion (extracellular to periplasm), encoded by WP_009047865.1 or WP_028681813.1.
- D Arabinose [extracellular space] <=> D Arabinose [periplasm]. D-arabinose transport via diffusion (extracellular to periplasm), encoded by WP_009048471.1.
- Decanoate (n-C10:0) [extracellular space] <=> Decanoate (n-C10:0) [periplasm]. Decanoate transport via diffusion (extracellular to periplasm), no gene assigned.
- D-Lactate [extracellular space] <=> D-Lactate [periplasm]. D-lactate transport via diffusion (extracellular to periplasm), no gene assigned.
- Ethanesulfonate [extracellular space] <=> Ethanesulfonate [periplasm]. Ethanesulfonate transport via diffusion (extracellular to periplasm), encoded by WP_009047865.1 or WP_025807108.1 or WP_028681813.1.
- Ethanol [extracellular space] <=> Ethanol [periplasm]. Ethanol transport via diffusion (extracellular to periplasm), encoded by WP_009047865.1 or WP_028681813.1.
- Fe2+ [extracellular space] <=> Fe2+ [periplasm]. Iron (II) transport via diffusion (extracellular to periplasm), encoded by WP_009047865.1 or WP_028681813.1.
- Fe3+ [extracellular space] <=> Fe3+ [periplasm]. Iron (III) transport via diffusion (extracellular to periplasm), encoded by WP_009047865.1 or WP_028681813.1.
- Formate [extracellular space] <=> Formate [periplasm]. Formate transport via diffusion (extracellular to periplasm), encoded by WP_009047865.1 or WP_028681813.1.
- Fumarate [extracellular space] <=> Fumarate [periplasm]. Fumarate transport via diffusion (extracellular to periplasm), no gene assigned.
- Sn-Glycero-3-phosphoethanolamine [extracellular space] <=> Sn-Glycero-3-phosphoethanolamine [periplasm]. Glycero-3-phosphoethanolamine transport via diffusion (extracellular to periplasm), no gene assigned.
- D-Galactonate [extracellular space] <=> D-Galactonate [periplasm]. D-galactonate transport via diffusion (extracellular to periplasm), no gene assigned.
- D-Galactarate [extracellular space] <=> D-Galactarate [periplasm]. D-galactarte transport via diffusion (extracellular to periplasm), no gene assigned.
- D-Galactose [extracellular space] <=> D-Galactose [periplasm]. D-galactose transport via diffusion (extracellular to periplasm), no gene assigned.
- D-Galacturonate [extracellular space] <=> D-Galacturonate [periplasm]. D-galacturonate transport via diffusion (extracellular to periplasm), encoded by WP_009047865.1 or WP_028681813.1.
- D-Glucarate [extracellular space] <=> D-Glucarate [periplasm]. D-glucarate transport via diffusion (extracellular to periplasm), no gene assigned.
- D-Glucose [extracellular space] <=> D-Glucose [periplasm]. Glucose transport via diffusion (extracellular to periplasm), encoded by WP_028683311.1 or WP_038634427.1 or WP_038634847.1.
- D-Glucuronate [extracellular space] <=> D-Glucuronate [periplasm]. D-glucuronat transport via diffusion (extracellular to periplasm), encoded by WP_009047865.1 or WP_028681813.1.
- L-Glutamate [extracellular space] <=> L-Glutamate [periplasm]. L-glutamate transport via diffusion (extracellular to periplasm), encoded by WP_009046969.1.
- D-Glyceraldehyde [extracellular space] <=> D-Glyceraldehyde [periplasm]. Glyceraldehyde transport via diffusion (extracellular to periplasm), no gene assigned.
- Glycine betaine [extracellular space] <=> Glycine betaine [periplasm]. Glycine betaine transport via diffusion (extracellular to periplasm), no gene assigned.
- (R)-Glycerate [extracellular space] <=> (R)-Glycerate [periplasm]. D-glycerate transport via diffusion (extracellular to periplasm), no gene assigned.
- Glycerol [extracellular space] <=> Glycerol [periplasm]. Glycerol transport via diffusion (extracellular to periplasm), encoded by WP_009047865.1 or WP_028681813.1 or WP_038634427.1 or WP_038634847.1.
- Glycine [extracellular space] <=> Glycine [periplasm]. Glycine transport via diffusion (extracellular to periplasm), encoded by WP_009046969.1.
- H2O [extracellular space] <=> H2O [periplasm]. H2O transport via diffusion (extracellular to periplasm), encoded by WP_009047365.1 or WP_009047865.1 or WP_009050551.1 or WP_028681813.1 (can also be spontaneous).
- H2 [extracellular space] <=> H2 [periplasm]. Hydrogen transport via diffusion (extracellular to periplasm), encoded by WP_009047865.1 or WP_028681813.1.
- 3-hydroxycinnamic acid [extracellular space] <=> 3-hydroxycinnamic acid [periplasm]. 3-hydroxycinnamic acid transport via diffusion (extracellular to periplasm), no gene assigned.
- Hg2+ [extracellular space] <=> Hg2+ [periplasm]. Mercury (Hg+2) transport via diffusion (extracellular to periplasm), no gene assigned.
- L-Histidine [extracellular space] <=> L-Histidine [periplasm]. L-histidine transport via diffusion (extracellular to periplasm), encoded by WP_051673204.1.
- 3-(3-hydroxy-phenyl)propionate [extracellular space] <=> 3-(3-hydroxy-phenyl)propionate [periplasm]. 3-(3-hydroxyphenyl)propionate transport via diffusion (extracellular to periplasm), no gene assigned.
- H+ [extracellular space] <=> H+ [periplasm]. Proton transport via diffusion (extracellular to periplasm), encoded by WP_009047865.1 or WP_028681813.1.
- Hypoxanthine [extracellular space] <=> Hypoxanthine [periplasm]. Hypoxanthine transport via diffusion (extracellular to periplasm), encoded by WP_009047865.1 or WP_028681813.1.
- Isocitrate [extracellular space] <=> Isocitrate [periplasm]. Citrate transport via diffusion extracellular to periplasm, encoded by WP_009042579.1.
- L-Isoleucine [extracellular space] <=> L-Isoleucine [periplasm]. L-isoleucine transport via diffusion (extracellular to periplasm), encoded by WP_009047865.1 or WP_028681813.1.
- Isethionic acid [extracellular space] <=> Isethionic acid [periplasm]. Isethionate transport via diffusion (extracellular to periplasm), encoded by WP_009047865.1 or WP_025807108.1 or WP_028681813.1.
- Potassium [extracellular space] <=> Potassium [periplasm]. Potassium transport via diffusion (extracellular to periplasm), encoded by WP_009047865.1 or WP_028681813.1.
- L-Leucine [extracellular space] <=> L-Leucine [periplasm]. L-leucine transport via diffusion (extracellular to periplasm), encoded by WP_009047865.1 or WP_028681813.1.
- L-Lactate [extracellular space] <=> L-Lactate [periplasm]. L-lactate transport via diffusion (extracellular to periplasm), no gene assigned.
- L-Lysine [extracellular space] <=> L-Lysine [periplasm]. L-lysine transport via diffusion (extracellular to periplasm), encoded by WP_009047865.1 or WP_028681813.1 or WP_038634688.1.
- D-Malate [extracellular space] <=> D-Malate [periplasm]. D-Malate transport via diffusion (extracellular to periplasm), no gene assigned.
- L-Malate [extracellular space] <=> L-Malate [periplasm]. Malate transport via diffusion (extracellular to periplasm), no gene assigned.
- Methanol [extracellular space] <=> Methanol [periplasm]. Methanol transport via diffusion (extracellular to periplasm), encoded by WP_009047865.1 or WP_028681813.1.
- L-Methionine [extracellular space] <=> L-Methionine [periplasm]. L-methionine transport via diffusion (extracellular to periplasm), no gene assigned.
- Magnesium [extracellular space] <=> Magnesium [periplasm]. Magnesium (Mg+2) transport via diffusion (extracellular to periplasm), encoded by WP_009047865.1 or WP_028681813.1.
- S-Methyl-L-methionine [extracellular space] <=> S-Methyl-L-methionine [periplasm]. S-methyl-L-methionine transport via diffusion (extracellular to periplasm), no gene assigned.
- Mn2+ [extracellular space] <=> Mn2+ [periplasm]. Manganese (Mn+2) transport via diffusion (extracellular to periplasm), encoded by WP_009047865.1 or WP_028681813.1.
- Molybdate [extracellular space] <=> Molybdate [periplasm]. Molybdate transport via diffusion (extracellular to periplasm), encoded by WP_009047865.1 or WP_028681813.1.
- Methanesulfonate [extracellular space] <=> Methanesulfonate [periplasm]. Methanesulfonate transport via diffusion (extracellular to periplasm), encoded by WP_009047865.1 or WP_025807108.1 or WP_028681813.1.
- Nitrous oxide [extracellular space] <=> Nitrous oxide [periplasm]. Nitrious oxide transport via diffusion (extracellular to periplasm), no gene assigned.
- Sodium [extracellular space] <=> Sodium [periplasm]. Sodium transport via diffusion (extracellular to periplasm), encoded by WP_009047865.1 or WP_028681813.1.
- Ammonium [extracellular space] <=> Ammonium [periplasm]. Ammonia transport via diffusion (extracellular to periplasm), encoded by WP_009047865.1 or WP_028681813.1 (can also be spontaneous).
- Nickel [extracellular space] <=> Nickel [periplasm]. Nickel transport via diffusion (extracellular to periplasm), encoded by WP_009047865.1 or WP_028681813.1.
- Nitrite [extracellular space] <=> Nitrite [periplasm]. Nitrite transport via diffusion (extracellular to periplasm), encoded by WP_009047865.1 or WP_028681813.1.
- Nitrate [extracellular space] <=> Nitrate [periplasm]. Nitrate transport via diffusion (extracellular to periplasm), encoded by WP_009047865.1 or WP_028681813.1.
- Oxaloacetate [extracellular space] <=> Oxaloacetate [periplasm]. Oxaloacetate transport via diffusion extracellular to periplasm (EC 5.3.2.2), no gene assigned.
- Octanoate (n-C8:0) [extracellular space] <=> Octanoate (n-C8:0) [periplasm]. Octanoate transport via diffusion (extracellular to periplasm), no gene assigned.
- Orotate [extracellular space] <=> Orotate [periplasm]. Orotate transport via diffusion (extracellular to periplasm), no gene assigned.
- L-Phenylalanine [extracellular space] <=> L-Phenylalanine [periplasm]. L-phenylalanine transport via diffusion (extracellular to periplasm), no gene assigned.
- Phosphate [extracellular space] <=> Phosphate [periplasm]. Phosphate transport via diffusion (extracellular to periplasm), encoded by WP_009047865.1 or WP_028681813.1.
- Propionate (n-C3:0) [extracellular space] <=> Propionate (n-C3:0) [periplasm]. Propionate transport via diffusion, encoded by WP_009047865.1 or WP_028681813.1.
- L-Prolinylglycine [extracellular space] <=> L-Prolinylglycine [periplasm]. L-Prolinylglycine transport via diffusion (extracellular to periplasm), no gene assigned.
- L-Proline [extracellular space] <=> L-Proline [periplasm]. L-proline transport via diffusion (extracellular to periplasm), encoded by WP_038633393.1.
- Pyruvate [extracellular space] <=> Pyruvate [periplasm]. Pyruvate transport via diffusion (extracellular to periplasm), encoded by WP_009047865.1 or WP_028681813.1.
- D-Ribose [extracellular space] <=> D-Ribose [periplasm]. Ribose transport via diffusion (extracellular to periplasm), no gene assigned.
- Sulfate [extracellular space] <=> Sulfate [periplasm]. Sulfate transport via diffusion (extracellular to periplasm), encoded by WP_009047865.1 or WP_028681813.1.
- Succinate [extracellular space] <=> Succinate [periplasm]. Succinate transport via diffusion (extracellular to periplasm), no gene assigned.
- Sulfoacetate [extracellular space] <=> Sulfoacetate [periplasm]. Sulfoaceate transport via diffusion (extracellular to periplasm), encoded by WP_009047865.1 or WP_028681813.1.
- D-tartrate [extracellular space] <=> D-tartrate [periplasm]. D-tartrate transport via diffusion (extracellular to periplasm), no gene assigned.
- Taurine [extracellular space] <=> Taurine [periplasm]. Taurine transport via diffusion (extracellular to periplasm), encoded by WP_009047865.1 or WP_025807108.1 or WP_028681813.1.
- L-Tryptophan [extracellular space] <=> L-Tryptophan [periplasm]. L-tryptophan transport via diffusion (extracellular to periplasm), no gene assigned.
- Thiosulfate [extracellular space] <=> Thiosulfate [periplasm]. Thiosulfate transport via diffusion (extracellular to periplasm), encoded by WP_009047865.1 or WP_028681813.1.
- L-Tyrosine [extracellular space] <=> L-Tyrosine [periplasm]. L-tyrosine transport via diffusion (extracellular to periplasm), encoded by WP_016703633.1.
- Urea [extracellular space] <=> Urea [periplasm]. Urea transport via diffusion (extracellular to periplasm), encoded by WP_038631038.1.
- L-Valine [extracellular space] <=> L-Valine [periplasm]. L-valine transport via diffusion (extracellular to periplasm), encoded by WP_009047865.1 or WP_028681813.1.
- Zinc [extracellular space] <=> Zinc [periplasm]. Zinc (Zn+2) transport via diffusion (extracellular to periplasm), encoded by WP_009047865.1 or WP_028681813.1.

Subsystem: Transport, Outer Membrane Porin